AGORA2 Prevotella buccalis DNF00853, a genome-scale metabolic model of Prevotella buccalis DNF00853: subsystems with one or two reactions
Reactions are grouped by the subsystem they have in other AGORA2 strains.

- 4-nitrophenyl phosphate(2-) + H2O => H+ + phosphate + 4-Hydroxynitrobenzene, p-Nitrophenol in the cytoplasm. 4-Nitrophenyl phosphate phosphohydrolase (EC 3.1.3.1, 3.1.3.2, 3.1.3.41), encoded by HMPREF2137_RS00010 or HMPREF2137_RS08085.
Subsystem: Aminobenzoate degradation

- L-cysteinylglycine + H2O => L-cysteine + Glycine in the cytoplasm. Alanyl Aminopeptidase (Cys-Gly) (EC 3.4.11.1, 3.4.11.2, 3.4.11.23, 3.4.13.-, 3.4.13.18), encoded by HMPREF2137_RS05030 or HMPREF2137_RS11240 or HMPREF2137_RS01575.
- 2 Reduced glutathione + NADP+ <=> Oxidized glutathione + H+ + NADPH in the cytoplasm. glutathione disulfide reductase (EC 1.8.1.7), no gene assigned.
Subsystem: Glutathione metabolism

- L-alanine + H+ + Pimeloyl-CoA <=> 8-Amino-7-oxononanoate + CO2 + CoA in the cytoplasm. 8-amino-7-oxononanoate synthase (EC 2.3.1.47), encoded by HMPREF2137_RS01440.
Subsystem: Biotin metabolism

- ATP + Butyrate <=> ADP + Butanoyl phosphate in the cytoplasm. Butyrate kinase, reversible (EC 2.7.2.7), encoded by HMPREF2137_RS00885.
- Butanoyl-CoA + phosphate <=> Butanoyl phosphate + CoA in the cytoplasm. Phosphate butyryltransferase (EC 2.3.1.19), encoded by HMPREF2137_RS00890.
Subsystem: Butanoate metabolism

- meso-2,6-Diaminoheptanedioate + H+ => CO2 + L-lysine in the cytoplasm. diaminopimelate decarboxylase (EC 4.1.1.20), encoded by HMPREF2137_RS08455.
- L-2-Amino-6-oxopimelate => H2O + H+ + 2,3,4,5-Tetrahydrodipicolinate in the cytoplasm. L-2-Amino-6-oxopimelate conversion to 2,3,4,5-Tetrahydrodipicolinate (spontaneous), no gene assigned.
Subsystem: Lysine metabolism

- dTTP + D-Glucose 1-phosphate + H+ => dTDP-glucose(2-) + Diphosphate in the cytoplasm. Glucose-1-Phosphate Thymidylyltransferase (EC 2.7.7.24), encoded by HMPREF2137_RS02835.
- dTDP-glucose(2-) => dTDP-4-dehydro-6-deoxy-alpha-D-glucose(2-) + H2O in the cytoplasm. DTDPglucose 4, 6-Dehydratase (EC 4.2.1.46), encoded by HMPREF2137_RS01055.
Subsystem: Nucleotide sugar metabolism

- L-Glutamate 5-semialdehyde => 1-Pyrroline-5-carboxylate + H2O + H+ in the cytoplasm. L-Glutamate 5-Semialdehyde Dehydratase (Spontaneous), no gene assigned.
Subsystem: Urea cycle

- ATP + L-glutamate + tRNA (Glu) => AMP + L-Glutamyl-tRNA(Glu) + Diphosphate in the cytoplasm. Glutamyl-tRNA synthetase (EC 6.1.1.17), encoded by HMPREF2137_RS03355.
Subsystem: tRNA Charging

- GTP + H2O => 7,8-dihydroneopterin 3-triphosphate(4-) + Formate + H+ in the cytoplasm. GTP Cyclohydrolase I (EC 3.5.4.16), encoded by HMPREF2137_RS05960.
Subsystem: Tetrahydrobiopterin metabolism

- CO2 + H2O <=> H+ + Bicarbonate in the cytoplasm. Carboxylic Acid Dissociation (EC 4.2.1.1), encoded by HMPREF2137_RS04330.
Subsystem: Miscellaneous

- myo-inositol + NAD+ => 2-Inosose + H+ + NADH in the cytoplasm. inositol 2 dehydrogenase (EC 1.1.1.18), encoded by HMPREF2137_RS10830 or HMPREF2137_RS10825.
Subsystem: Inositol phosphate metabolism

- H+ + Oxaloacetate => CO2 + Pyruvate in the cytoplasm. Oxaloacetate Decarboxylase (EC 1.1.1.38, 1.1.1.40, 4.1.1.-, 4.1.1.3), encoded by HMPREF2137_RS11235.
Subsystem: Unassigned

- 2-phosphonatoglycolate(3-) + H2O => glycolate + phosphate in the cytoplasm. Phosphoglycolate Phosphatase (EC 3.1.3.18), encoded by HMPREF2137_RS07155 or HMPREF2137_RS06185 or HMPREF2137_RS01455.
Subsystem: Glyoxylate and dicarboxylate metabolism

- H2O + Diphosphate => H+ + 2 phosphate in the cytoplasm. Inorganic Diphosphatase (EC 3.6.1.1), no gene assigned.
- H2O + triphosphate(5-) => H+ + phosphate + Diphosphate in the cytoplasm. Inorganic Triphosphatase (EC 3.6.1.25), no gene assigned.
Subsystem: Oxidative phosphorylation

- N-(5-Phospho-D-ribosyl)anthranilate <=> 1-(2-Carboxyphenylamino)-1-deoxy-D-ribulose 5-phosphate in the cytoplasm. phosphoribosylanthranilate isomerase (EC 5.3.1.24), encoded by HMPREF2137_RS05485.
Subsystem: Tryptophan metabolism

- NADP+ + Protein dithiol <=> H+ + NADPH + Protein disulfide in the cytoplasm. NADPH protein-disulfide oxidoreductase, encoded by HMPREF2137_RS06795.
- H2O + Peptide-L-methionine + Oxidized thioredoxin <=> Peptide-L-methionine (R)-S-oxide + Reduced thioredoxin in the cytoplasm. Peptide-methionine thioredoxin-disulfide S-oxidoreductase, encoded by HMPREF2137_RS11145.
Subsystem: Others

- ATP + Lipoate <=> lipoyl-AMP(1-) + Diphosphate in the cytoplasm. RE1944 (EC 2.3.1.65), encoded by HMPREF2137_RS04980.
Subsystem: Lipoate metabolism

- Hydrogen peroxide + Reduced thioredoxin => 2 H2O + Oxidized thioredoxin in the cytoplasm. hydrogen peroxide reductase (thioredoxin) (EC 1.11.1.7), encoded by HMPREF2137_RS05165.
Subsystem: ROS detoxification

- H+ + NADPH + Oxidized thioredoxin <=> NADP+ + Reduced thioredoxin in the cytoplasm. Thioredoxin reductase (EC 1.8.1.9), encoded by HMPREF2137_RS11415.
Subsystem: Sulfur metabolism